Tetrahydrofolate biosynthesis in Magnusiomyces paraingens

Class: Cofactor biosynthesis. Proteins placed by automatic annotation (unreviewed entries).

Sub-pathway: 4-aminobenzoate from chorismate
Step 1 of 2: aminodeoxychorismate synthase (EC 2.6.1.85). Genes: SAPINGB_P002233 (A0A5E8BF43)
  chorismate + L-glutamine = 4-amino-4-deoxychorismate + L-glutamate [RHEA:11672]

Sub-pathway: 7,8-dihydrofolate from 2-amino-4-hydroxy-6-hydroxymethyl-7,8-dihydropteridine diphosphate and 4-aminobenzoate
Step 1 of 2: dihydropteroate synthase (EC 2.5.1.15); 2-amino-4-hydroxy-6-hydroxymethyldihydropteridine diphosphokinase (EC 2.7.6.3). Genes: SAPINGB_P001561 (A0A5E8B6L1)
  (7,8-dihydropterin-6-yl)methyl diphosphate + 4-aminobenzoate = 7,8-dihydropteroate + diphosphate [RHEA:19949]
  6-hydroxymethyl-7,8-dihydropterin + ATP = (7,8-dihydropterin-6-yl)methyl diphosphate + AMP + H(+) [RHEA:11412]

Not placed at a step:
Other members. Genes: SAPINGB_P004339 (A0A5E8BV02)
